Organism: Cardamine hirsuta
Source: MapMan bin assignment (PLAZA 5.0)

Phosphorylation (4):
CARHR010980, CARHR187040, CARHR292370, CARHR231840

Dephosphorylation (3):
CARHR075440, CARHR085520, CARHR161940

Hydrolysis and phosphorolysis (14):
CARHR062910, CARHR069670, CARHR100350, CARHR126100, CARHR154040, CARHR194330, CARHR208930, CARHR221930, CARHR223690, CARHR232390, CARHR248610, CARHR260080, CARHR269020, CARHR278870

Sugar translocation (2):
CARHR195670, CARHR197150

Maltose (2):
CARHR135960, CARHR155610

MapMan bin: Carbohydrate metabolism > starch metabolism > degradation
Identifier: 3.2.3
Parent bin: Carbohydrate metabolism > starch metabolism
Child terms with annotated genes: Carbohydrate metabolism > starch metabolism > degradation > phosphorylation (4); Carbohydrate metabolism > starch metabolism > degradation > dephosphorylation (3); Carbohydrate metabolism > starch metabolism > degradation > hydrolysis and phosphorolysis (14); Carbohydrate metabolism > starch metabolism > degradation > sugar translocation (2); Carbohydrate metabolism > starch metabolism > degradation > maltose metabolism (2)
